# Protein homeostasis > autophagy > phagophore expansion > ATG8-phosphatidylethanolamine conjugation system > ATG8-conjugation E2 protein (ATG3)

Organism: Beta vulgaris subsp. vulgaris
Source: MapMan bin assignment (MapMan store resource 534)

Genes assigned to this bin (1):
- bv3_056580_tqet

Identifier: 19.3.3.4.3
Parent bin: Protein homeostasis > autophagy > phagophore expansion > ATG8-phosphatidylethanolamine conjugation system
